Organism: Oryza sativa Japonica Group

Receptors in cell-cell communication lists:
1. GLU1 (Endoglucanase 9): listed by PlantPhoneDB; from orthologs

Ligand: Q0DBP3